Biotin metabolism - Candidatus Sarcina troglodytae
KEGG pathway sarj00780
Organism: Candidatus Sarcina troglodytae (Prokaryotes > Bacteria > Clostridia > Sarcina)
Projected from a reference pathway through KEGG orthologs, so not all of it need apply to this organism.
Class: Metabolism > Metabolism of cofactors and vitamins

Pimeloyl-ACP biosynthesis, BioC-BioH pathway, malonyl-ACP => pimeloyl-ACP (module M00572, partly present):
(1) Malonyl-[acyl-carrier protein] => Malonyl-[acp] methyl ester. Reaction R09543. No gene is listed for this step.
(2) Malonyl-[acp] methyl ester => 3-Ketoglutaryl-[acp] methyl ester. Malonyl-[acp] methyl ester + Malonyl-[acyl-carrier protein] <=> 3-Ketoglutaryl-[acp] methyl ester + CO2 + Acyl-carrier protein (R10115, EC 2.3.1.179). Catalysed by 3-oxoacyl-[acyl-carrier-protein] synthase II: fabF (HH195_06000).
(3) 3-Ketoglutaryl-[acp] methyl ester => 3-Hydroxyglutaryl-[acp] methyl ester. 3-Ketoglutaryl-[acp] methyl ester + NADPH + H+ <=> 3-Hydroxyglutaryl-[acp] methyl ester + NADP+ (R10116, EC 1.1.1.100). Catalysed by 3-oxoacyl-[acyl-carrier protein] reductase: fabG (HH195_06005), HH195_07900.
(4) 3-Hydroxyglutaryl-[acp] methyl ester => Enoylglutaryl-[acp] methyl ester. 3-Hydroxyglutaryl-[acp] methyl ester <=> Enoylglutaryl-[acp] methyl ester + H2O (R10117, EC 4.2.1.59). Catalysed by 3-hydroxyacyl-[acyl-carrier-protein] dehydratase: fabZ (HH195_05990).
(5) Enoylglutaryl-[acp] methyl ester => Glutaryl-[acp] methyl ester. Reaction R10118. No gene is listed for this step.
(6) Glutaryl-[acp] methyl ester => 3-Ketopimeloyl-[acp] methyl ester. Glutaryl-[acp] methyl ester + Malonyl-[acyl-carrier protein] <=> 3-Ketopimeloyl-[acp] methyl ester + CO2 + Acyl-carrier protein (R10119, EC 2.3.1.179). Catalysed by 3-oxoacyl-[acyl-carrier-protein] synthase II: fabF.
(7) 3-Ketopimeloyl-[acp] methyl ester => 3-Hydroxypimeloyl-[acp] methyl ester. 3-Ketopimeloyl-[acp] methyl ester + NADPH + H+ <=> 3-Hydroxypimeloyl-[acp] methyl ester + NADP+ (R10120, EC 1.1.1.100). Catalysed by 3-oxoacyl-[acyl-carrier protein] reductase: fabG, HH195_07900.
(8) 3-Hydroxypimeloyl-[acp] methyl ester => Enoylpimeloyl-[acp] methyl ester. 3-Hydroxypimeloyl-[acp] methyl ester <=> Enoylpimeloyl-[acp] methyl ester + H2O (R10121, EC 4.2.1.59). Catalysed by 3-hydroxyacyl-[acyl-carrier-protein] dehydratase: fabZ.
(9) Enoylpimeloyl-[acp] methyl ester => Pimeloyl-[acyl-carrier protein] methyl ester. Reaction R10122. No gene is listed for this step.
(10) Pimeloyl-[acyl-carrier protein] methyl ester => Pimeloyl-[acyl-carrier protein]. Reaction R09725. No gene is listed for this step.

Further reactions:
  Dethiobiotin => Biotin. Dethiobiotin + Sulfur donor + 2 S-Adenosyl-L-methionine + 2 e- + 2 H+ <=> Biotin + 2 L-Methionine + 2 5'-Deoxyadenosine (R01078, EC 2.8.1.6). Catalysed by biotin synthase: bioB (HH195_00455), hydE (HH195_05700).
  Biotin => Biotinyl-5'-AMP. ATP + Biotin <=> Diphosphate + Biotinyl-5'-AMP (R01074, EC 6.3.4.15). Catalysed by BirA family transcriptional regulator, biotin operon repressor / biotin---[acetyl-CoA-carboxylase] ligase: HH195_05970.
  Biotinyl-5'-AMP => Holo-[carboxylase]. Biotinyl-5'-AMP + Apo-[carboxylase] <=> AMP + Holo-[carboxylase] (R05145, EC 6.3.4.15). Catalysed by BirA family transcriptional regulator, biotin operon repressor / biotin---[acetyl-CoA-carboxylase] ligase: HH195_05970.
